Aromatic Compounds Degradation, B Ketoadipate pathway in Singulisphaera acidiphila DSM 18658
Subsystem of EMBL GEMs Singulisphaera acidiphila DSM 18658, a genome-scale metabolic model of Singulisphaera acidiphila DSM 18658. It holds 6 reactions and 3 genes.
The model file names no subsystems; reactions are grouped by the subsystem or pathway that their identifiers have in BiGG, VMH, KEGG or MetaCyc, so a group may be only a fragment of its pathway.

- 3-Dehydroshikimate → H2O + 3,4-Dihydroxybenzoate in the cytosol. Dehydroshikimate dehydratase (EC 4.2.1.118), encoded by WP_015246281.1.
- O2 + 3,4-Dihydroxybenzoate → 2 H+ + Cis,cis-Butadiene-1,2,4-tricarboxylate in the cytosol. Protocatechuate 3 4 dioxygenase (EC 1.13.11.3), no gene assigned.
- H+ + Cis,cis-Butadiene-1,2,4-tricarboxylate → 4-Carboxymuconolactone in the cytosol. MUCCY kt (EC 5.5.1.2), no gene assigned.
- H+ + 4-Carboxymuconolactone → CO2 + 5-Oxo-4,5-dihydrofuran-2-acetate in the cytosol. 4CMLCL kt (EC 4.1.1.44), no gene assigned.
- H2O + 5-Oxo-4,5-dihydrofuran-2-acetate → H+ + 3-Oxoadipate in the cytosol. 3-oxoadipate enol-lactone hydrolase (EC 3.1.1.24), encoded by WP_015244764.1 or WP_015244968.1.
- Succinyl-CoA + 3-Oxoadipate → 3-Oxoadipyl-CoA + Succinate in the cytosol. 3-oxoadipate CoA-transferase (EC 2.8.3.6), no gene assigned.